A KEGG organism pathway
Organism: Streptomyces violaceoruber (Prokaryotes > Bacteria > Actinomycetota > Streptomyces)
Derived from the reference map by orthology, which does not show that the pathway is active here.

[Reactions]
Homogentisate => 4-Maleylacetoacetate. Homogentisate + Oxygen <=> 4-Maleylacetoacetate (R02519, EC 1.13.11.5). Catalysed by homogentisate 1,2-dioxygenase: B1H20_05540.
4-Fumarylacetoacetate => Fumarate + Acetoacetate. Acetoacetate + Fumarate <=> 4-Fumarylacetoacetate + H2O (R01364, EC 3.7.1.2). Catalysed by fumarylacetoacetase: B1H20_21100.
Acrylic acid => Propenoyl-CoA. Acetyl-CoA + Acrylic acid <=> Acetate + Propenoyl-CoA (R05509, EC 2.8.3.12). Catalysed by glutaconate CoA-transferase, subunit A: B1H20_29140; glutaconate CoA-transferase, subunit B: B1H20_29135.
Acrylamide => Acrylic acid. Acrylic acid + Ammonia <=> Acrylamide + H2O (R05551, EC 3.5.1.4). Catalysed by amidase: B1H20_02780, B1H20_18905, B1H20_23890, B1H20_28340, B1H20_30070.
2-Phenylacetamide => Phenylacetic acid. 2-Phenylacetamide + H2O <=> Phenylacetic acid + Ammonia (R02540, EC 3.5.1.4). Catalysed by amidase: B1H20_02780, B1H20_18905, B1H20_23890, B1H20_28340, B1H20_30070.

The pathway described above: Styrene degradation - Streptomyces violaceoruber
KEGG pathway svu00643
Class: Metabolism > Xenobiotics biodegradation and metabolism
